Organism: Brassica juncea

Inferred computationally, by protein orthology, from the curated rice pathway; names of forms and residue numbers follow that pathway's proteins.

Steps in order:

Step 1. Binding of RFC
Equation: RNA primer:origin duplex:DNA primer + RFC heteropentamer -> RFC heteropentamer:RNA primer:DNA primer:origin duplex
Takes place in: nucleoplasm
Where:
  RNA primer:origin duplex:DNA primer = complex of DNA primer, RNA primer:origin duplex:DNA polymerase alpha:primase complex
  RNA primer:origin duplex:DNA polymerase alpha:primase complex = complex of RNA primer, origin of replication, DNA polymerase alpha:primase
  DNA polymerase alpha:primase = complex of Homologues of POLA1, Homologues of POLA2, BjuA07g27750S, Ghost homologue of POLA4
  Homologues of POLA1 = any of BjuB06g43960S, BjuA07g14420S, BjuA02g09310S
  Homologues of POLA2 = any of BjuB05g10460S, BjuA02g26500S
  RFC heteropentamer = complex of Homologues of RFC1, Ghost homologue of RFC2, Homologues of RFC3, Homologues of RFC4, Homologues of RFC5
  Homologues of RFC1 = any of BjuA02g34400S, BjuB05g28120S
  Homologues of RFC3 = any of BjuB05g02320S, BjuA07g23680S, BjuB06g15550S, BjuA02g20290S
  Homologues of RFC4 = any of BjuA09g59090S, BjuB02g48340S, BjuB03g31360S
  Homologues of RFC5 = any of BjuB02g67460S, BjuA02g04890S, BjuB07g32300S
  RFC heteropentamer:RNA primer:DNA primer:origin duplex = complex of RFC heteropentamer, RNA primer:origin duplex:DNA primer
Follows, from another pathway: Synthesis of 20 nucelotide primer at origin
Followed by: step 2

Step 2. Formation of sliding clamp
Equation: RFC heteropentamer:RNA primer:DNA primer:origin duplex + PCNA homotrimer + ATP -> ADP + RFC heteropentamer:RNA primer:DNA primer:origin duplex:PCNA homotrimer
Takes place in: nucleoplasm
Where:
  PCNA homotrimer = complex of 3 Homologues of PCNA
  Homologues of PCNA = any of BjuA09g02720S, BjuB02g03090S, BjuB06g40650S, BjuA05g13170S
  RFC heteropentamer:RNA primer:DNA primer:origin duplex:PCNA homotrimer = complex of RFC heteropentamer, RNA primer:origin duplex:DNA primer, PCNA homotrimer
Followed by: step 3

Step 3. Dissociation of RFC after sliding clamp formation
Equation: RFC heteropentamer:RNA primer:DNA primer:origin duplex:PCNA homotrimer -> RFC heteropentamer + RNA primer:DNA primer:origin duplex:PCNA homotrimer
Takes place in: nucleoplasm
Where:
  RNA primer:DNA primer:origin duplex:PCNA homotrimer = complex of RNA primer:origin duplex:DNA primer, PCNA homotrimer
Followed by: step 4

Step 4. Formation of Processive complex
Equation: RNA primer:DNA primer:origin duplex:PCNA homotrimer + DNA polymerase delta tetramer -> Processive complex
Takes place in: nucleoplasm
Where:
  DNA polymerase delta tetramer = complex of Ghost homologue of POLD1, Homologues of POLD2, Ghost homologue of POLD3, Ghost homologue of POLD4
  Homologues of POLD2 = any of BjuA04g26620S, BjuB01g47610S
  Processive complex = complex of DNA polymerase delta tetramer, RNA primer:DNA primer:origin duplex:PCNA homotrimer
Leads on, in another pathway, to: Formation of Okazaki fragments

Members (24): BjuA02g04890S, BjuA02g09310S, BjuA02g20290S, BjuA02g26500S, BjuA02g34400S, BjuA04g26620S, BjuA05g13170S, BjuA07g14420S, BjuA07g23680S, BjuA07g27750S, BjuA09g02720S, BjuA09g59090S, BjuB01g47610S, BjuB02g03090S, BjuB02g48340S, BjuB02g67460S, BjuB03g31360S, BjuB05g02320S, BjuB05g10460S, BjuB05g28120S, BjuB06g15550S, BjuB06g40650S, BjuB06g43960S, BjuB07g32300S

These steps make up the pathway: Leading strand synthesis
Plant Reactome R-BJU-9675815

Part of: DNA strand Elongation